# Biotin metabolism - Schaalia meyeri
KEGG pathway amy00780
Organism: Schaalia meyeri (Prokaryotes > Bacteria > Actinomycetota > Schaalia)
Derived from the reference map by orthology, which does not show that the pathway is active here.
Class: Metabolism > Metabolism of cofactors and vitamins

[Reactions]
* Biotin => Biotinyl-5'-AMP. ATP + Biotin <=> Diphosphate + Biotinyl-5'-AMP (R01074, EC 6.3.4.15). Catalysed by BirA family transcriptional regulator, biotin operon repressor / biotin---[acetyl-CoA-carboxylase] ligase: ADJ76_03955.
* Biotinyl-5'-AMP => Holo-[carboxylase]. Biotinyl-5'-AMP + Apo-[carboxylase] <=> AMP + Holo-[carboxylase] (R05145, EC 6.3.4.15). Catalysed by BirA family transcriptional regulator, biotin operon repressor / biotin---[acetyl-CoA-carboxylase] ligase: ADJ76_03955.
